O-Antigen nucleotide sugar biosynthesis - Helicobacter suis
KEGG pathway hsh00541
Organism: Helicobacter suis (Prokaryotes > Bacteria > Campylobacterota > Helicobacter)
Projected from a reference pathway through KEGG orthologs, so not all of it need apply to this organism.
Class: Metabolism > Glycan biosynthesis and metabolism

ADP-LDmanHep biosynthesis, sedoheptulose-7P => ADP-LDmanHep (module M00064, complete in this genome):
(1) Sedoheptulose 7-phosphate <=> D-glycero-beta-D-manno-Heptose 7-phosphate (R05645, EC 5.3.1.28). Catalysed by D-sedoheptulose 7-phosphate isomerase: gmhA (NHP194022_11940).
(2) D-glycero-beta-D-manno-Heptose 7-phosphate => D-glycero-beta-D-manno-Heptose 1,7-bisphosphate. ATP + D-glycero-beta-D-manno-Heptose 7-phosphate <=> ADP + D-glycero-beta-D-manno-Heptose 1,7-bisphosphate (R05646, EC 2.7.1.167). Catalysed by D-beta-D-heptose 7-phosphate kinase / D-beta-D-heptose 1-phosphate adenosyltransferase: hldE (NHP194022_13470).
(3) D-glycero-beta-D-manno-Heptose 1,7-bisphosphate => D-glycero-beta-D-manno-Heptose 1-phosphate. D-glycero-beta-D-manno-Heptose 1,7-bisphosphate + H2O <=> D-glycero-beta-D-manno-Heptose 1-phosphate + Orthophosphate (R05647, EC 3.1.3.82). Catalysed by D-glycero-D-manno-heptose 1,7-bisphosphate phosphatase: gmhB (NHP194022_13490).
(4) D-glycero-beta-D-manno-Heptose 1-phosphate => ADP-D-glycero-beta-D-manno-heptose. ATP + D-glycero-beta-D-manno-Heptose 1-phosphate <=> Diphosphate + ADP-D-glycero-beta-D-manno-heptose (R05644, EC 2.7.7.70). Catalysed by D-beta-D-heptose 7-phosphate kinase / D-beta-D-heptose 1-phosphate adenosyltransferase: hldE.
(5) ADP-D-glycero-beta-D-manno-heptose <=> ADP-L-glycero-beta-D-manno-heptose (R05176, EC 5.1.3.20). Catalysed by ADP-L-glycero-D-manno-heptose 6-epimerase: rfaD (NHP194022_13480).

UDP-ManNAc3NAcA biosynthesis, UDP-GlcNAc => UDP-ManNAc3NAcA (module M01035, complete in this genome):
(1) UDP-N-acetyl-alpha-D-glucosamine => UDP-N-acetyl-2-amino-2-deoxy-D-glucuronate. UDP-N-acetyl-alpha-D-glucosamine + 2 NAD+ + H2O <=> UDP-N-acetyl-2-amino-2-deoxy-D-glucuronate + 2 NADH + 2 H+ (R00421, EC 1.1.1.136). Catalysed by UDP-N-acetyl-D-glucosamine/UDP-N-acetyl-D-galactosamine dehydrogenase: wbpA (NHP194022_04710).
(2) UDP-N-acetyl-2-amino-2-deoxy-D-glucuronate => UDP-2-acetamido-2-deoxy-alpha-D-ribo-hex-3-uluronate. UDP-N-acetyl-2-amino-2-deoxy-D-glucuronate + NAD+ <=> UDP-2-acetamido-2-deoxy-alpha-D-ribo-hex-3-uluronate + NADH + H+ (R10140, EC 1.1.1.335). Catalysed by UDP-N-acetyl-2-amino-2-deoxyglucuronate dehydrogenase: NHP194022_04680.
(3) UDP-2-acetamido-2-deoxy-alpha-D-ribo-hex-3-uluronate => UDP-2-acetamido-3-amino-2,3-dideoxy-alpha-D-glucuronate. Reaction R10141. No gene is listed for this step.
(4) UDP-2-acetamido-3-amino-2,3-dideoxy-alpha-D-glucuronate => UDP-2,3-diacetamido-2,3-dideoxy-alpha-D-glucuronate. Reaction R10100. No gene is listed for this step.
(5) UDP-2,3-diacetamido-2,3-dideoxy-alpha-D-glucuronate <=> UDP-2,3-diacetamido-2,3-dideoxy-alpha-D-mannuronate (R09600, EC 5.1.3.23). Catalysed by UDP-GlcNAc3NAcA epimerase: wbpI (NHP194022_04670).

GDP-L-Fuc biosynthesis, GDP-Man => GDP-L-Fuc (module M01016, complete in this genome):
(1) GDP-mannose => GDP-4-dehydro-6-deoxy-D-mannose. GDP-mannose <=> GDP-4-dehydro-6-deoxy-D-mannose + H2O (R00888, EC 4.2.1.47). Catalysed by GDPmannose 4,6-dehydratase: gmd (NHP194022_10910).
(2) GDP-4-dehydro-6-deoxy-D-mannose => GDP-L-fucose. GDP-L-fucose + NADP+ <=> GDP-4-dehydro-6-deoxy-D-mannose + NADPH + H+ (R05692, EC 1.1.1.271). Catalysed by GDP-L-fucose synthase: nolK (NHP194022_12730).

CMP-Pse5Ac7Ac biosynthesis, UDP-GlcNAc => CMP-Pse5Ac7Ac (module M01007, partly present):
(1) UDP-N-acetyl-alpha-D-glucosamine => UDP-2-acetamido-2,6-dideoxy-beta-L-arabino-hexos-4-ulose. UDP-N-acetyl-alpha-D-glucosamine <=> UDP-2-acetamido-2,6-dideoxy-beta-L-arabino-hexos-4-ulose + H2O (R09697, EC 4.2.1.115). Catalysed by UDP-N-acetylglucosamine 4,6-dehydratase: pseB (NHP194022_01550).
(2) UDP-2-acetamido-2,6-dideoxy-beta-L-arabino-hexos-4-ulose => UDP-4-amino-4,6-dideoxy-N-acetyl-beta-L-altrosamine. UDP-4-amino-4,6-dideoxy-N-acetyl-beta-L-altrosamine + 2-Oxoglutarate <=> UDP-2-acetamido-2,6-dideoxy-beta-L-arabino-hexos-4-ulose + L-Glutamate (R09825, EC 2.6.1.92). Catalysed by UDP-4-amino-4,6-dideoxy-L-N-acetyl-beta-L-altrosamine transaminase: pseC (NHP194022_08810).
(3) UDP-4-amino-4,6-dideoxy-N-acetyl-beta-L-altrosamine => UDP-2,4-bis(acetamido)-2,4,6-trideoxy-beta-L-altropyranose. UDP-4-amino-4,6-dideoxy-N-acetyl-beta-L-altrosamine + Acetyl-CoA <=> UDP-2,4-bis(acetamido)-2,4,6-trideoxy-beta-L-altropyranose + CoA (R09842, EC 2.3.1.202). Catalysed by UDP-4-amino-4,6-dideoxy-N-acetyl-beta-L-altrosamine N-acetyltransferase: pseH (NHP194022_15530).
(4) UDP-2,4-bis(acetamido)-2,4,6-trideoxy-beta-L-altropyranose => 2,4-Bis(acetamido)-2,4,6-trideoxy-beta-L-altropyranose. Reaction R09834. No gene is listed for this step.
(5) 2,4-Bis(acetamido)-2,4,6-trideoxy-beta-L-altropyranose => Pseudaminic acid. 2,4-Bis(acetamido)-2,4,6-trideoxy-beta-L-altropyranose + Phosphoenolpyruvate + H2O <=> Pseudaminic acid + Orthophosphate (R09841, EC 2.5.1.97). Catalysed by pseudaminic acid synthase: neuB (NHP194022_15540).
(6) Pseudaminic acid => CMP-pseudaminic acid. Pseudaminic acid + CTP <=> CMP-pseudaminic acid + Diphosphate (R09843, EC 2.7.7.81). Catalysed by pseudaminic acid cytidylyltransferase: NHP194022_15510.

CMP-KDO biosynthesis, ribulose-5P => CMP-KDO (module M00063, partly present):
(1) D-Ribulose 5-phosphate <=> D-Arabinose 5-phosphate. D-Arabinose 5-phosphate <=> D-Ribulose 5-phosphate (R01530, EC 5.3.1.13). Catalysed by arabinose-5-phosphate isomerase: kpsF (NHP194022_13730).
(2) D-Arabinose 5-phosphate => 3-Deoxy-D-manno-octulosonate 8-phosphate. 3-Deoxy-D-manno-octulosonate 8-phosphate + Orthophosphate <=> Phosphoenolpyruvate + D-Arabinose 5-phosphate + H2O (R03254, EC 2.5.1.55). Catalysed by 2-dehydro-3-deoxyphosphooctonate aldolase (KDO 8-P synthase): kdsA (NHP194022_12290).
(3) 3-Deoxy-D-manno-octulosonate 8-phosphate => 3-Deoxy-D-manno-octulosonate. Reaction R03350. No gene is listed for this step.
(4) 3-Deoxy-D-manno-octulosonate => CMP-3-deoxy-D-manno-octulosonate. CTP + 3-Deoxy-D-manno-octulosonate <=> Diphosphate + CMP-3-deoxy-D-manno-octulosonate (R03351, EC 2.7.7.38). Catalysed by 3-deoxy-manno-octulosonate cytidylyltransferase (CMP-KDO synthetase): kdsB (NHP194022_06220).

GDP-DDmanHep biosynthesis, sedoheptulose-7P => GDP-DDmanHep (module M01028, partly present):
(1) Sedoheptulose 7-phosphate <=> D-glycero-alpha-D-manno-Heptose 7-phosphate (R09769, EC 5.3.1.28). Catalysed by D-sedoheptulose 7-phosphate isomerase: gmhA.
(2) D-glycero-alpha-D-manno-Heptose 7-phosphate => D-glycero-alpha-D-manno-Heptose 1,7-bisphosphate. Reaction R09770. No gene is listed for this step.
(3) D-glycero-alpha-D-manno-Heptose 1,7-bisphosphate => D-glycero-alpha-D-manno-Heptose 1-phosphate. D-glycero-alpha-D-manno-Heptose 1,7-bisphosphate + H2O <=> D-glycero-alpha-D-manno-Heptose 1-phosphate + Orthophosphate (R09771, EC 3.1.3.83). Catalysed by D-glycero-D-manno-heptose 1,7-bisphosphate phosphatase: gmhB.
(4) D-glycero-alpha-D-manno-Heptose 1-phosphate => GDP-D-glycero-alpha-D-manno-heptose. Reaction R09772. No gene is listed for this step.

Further reactions:
  UDP-N-acetyl-D-galactosamine => UDP-N-acetyl-D-galactosaminuronic acid. UDP-N-acetyl-D-galactosamine + 2 NAD+ + H2O <=> UDP-N-acetyl-D-galactosaminuronic acid + 2 NADH + 2 H+ (R06894, EC 1.1.1.-). Catalysed by UDP-N-acetyl-D-glucosamine/UDP-N-acetyl-D-galactosamine dehydrogenase: wbpA.
  3-Deoxy-D-glycero-D-galacto-non-2-ulopyranosonate 9-phosphate => 3-Deoxy-D-glycero-D-galacto-non-2-ulopyranosonate. 3-Deoxy-D-glycero-D-galacto-non-2-ulopyranosonate 9-phosphate + H2O <=> 3-Deoxy-D-glycero-D-galacto-non-2-ulopyranosonate + Orthophosphate (R11440, EC 3.1.3.103). Catalysed by 3-deoxy-D-glycero-D-galacto-nononate 9-phosphatase: NHP194022_04600.
  D-Mannose 1-phosphate <=> GDP-mannose. GTP + D-Mannose 1-phosphate <=> Diphosphate + GDP-mannose (R00885, EC 2.7.7.13). Catalysed by mannose-1-phosphate guanylyltransferase: manC (NHP194022_10900).
  D-Glucose 1-phosphate <=> UDP-glucose. UTP + D-Glucose 1-phosphate <=> Diphosphate + UDP-glucose (R00289, EC 2.7.7.9). Catalysed by UTP--glucose-1-phosphate uridylyltransferase: galU (NHP194022_13630).
  N-Acetyl-alpha-D-glucosamine 1-phosphate => UDP-N-acetyl-alpha-D-glucosamine. UTP + N-Acetyl-alpha-D-glucosamine 1-phosphate <=> Diphosphate + UDP-N-acetyl-alpha-D-glucosamine (R00416, EC 2.7.7.23). Catalysed by bifunctional UDP-N-acetylglucosamine pyrophosphorylase / glucosamine-1-phosphate N-acetyltransferase: glmU (NHP194022_06380).

Modules complete in this genome:
  ADP-LDmanHep biosynthesis, sedoheptulose-7P => ADP-LDmanHep (M00064)
  GDP-L-Fuc biosynthesis, GDP-Man => GDP-L-Fuc (M01016)
  UDP-ManNAc3NAcA biosynthesis, UDP-GlcNAc => UDP-ManNAc3NAcA (M01035)
